Organism: Micromonas commoda
Source: MapMan bin assignment (PLAZA 5.0)

Genes assigned to this bin (1):
- MCO13G627

MapMan bin: Chromatin organisation > post-translational histone modification > histone deacetylation > HD1 histone deacetylase family > class-I histone deacetylase activities > HDA9-PWR deacetylation complex > deacetylase component HDA9
Identifier: 12.3.2.1.1.1.1
Parent bin: Chromatin organisation > post-translational histone modification > histone deacetylation > HD1 histone deacetylase family > class-I histone deacetylase activities > HDA9-PWR deacetylation complex
